Organism: Kurthia sibirica. Proteins placed by automatic annotation (unreviewed entries).

Sub-pathway: L-valine from pyruvate
Step 1 of 4: acetolactate synthase (EC 2.2.1.6). Genes: ilvB (DEX24_08720, A0A2U3ALI4), DEX24_08725 (A0A2U3ALM8)
  2 pyruvate + H(+) = (2S)-2-acetolactate + CO2 [RHEA:25249]
Step 2 of 4: ketol-acid reductoisomerase (NADP(+)) (EC 1.1.1.86); ketol-acid reductoisomerase [NAD(P)(+)] (EC 1.1.1.383). Genes: ilvC (DEX24_08730, A0A2U3ALI9)
  (2R)-2,3-dihydroxy-3-methylbutanoate + NADP(+) = (2S)-2-acetolactate + NADPH + H(+) [RHEA:22068]
  (2R,3R)-2,3-dihydroxy-3-methylpentanoate + NADP(+) = (S)-2-ethyl-2-hydroxy-3-oxobutanoate + NADPH + H(+) [RHEA:13493]
Step 3 of 4: dihydroxy-acid dehydratase (EC 4.2.1.9). Genes: ilvD (DEX24_08715, A0A2U3ALM6)
  (2R,3R)-2,3-dihydroxy-3-methylpentanoate = (S)-3-methyl-2-oxopentanoate + H2O [RHEA:27694]
  (2R)-2,3-dihydroxy-3-methylbutanoate = 3-methyl-2-oxobutanoate + H2O [RHEA:24809]
Step 4 of 4: branched-chain-amino-acid transaminase (EC 2.6.1.42). Genes: ilvE (DEX24_08710, A0A2U3ALM7)
  L-valine + 2-oxoglutarate = 3-methyl-2-oxobutanoate + L-glutamate [RHEA:24813]
  L-isoleucine + 2-oxoglutarate = (S)-3-methyl-2-oxopentanoate + L-glutamate [RHEA:24801]
  L-leucine + 2-oxoglutarate = 4-methyl-2-oxopentanoate + L-glutamate [RHEA:18321]

Pathway: L-valine biosynthesis (amino-acid biosynthesis) in Kurthia sibirica.
